Pathway: Amino sugar and nucleotide sugar metabolism - Ligilactobacillus animalis
KEGG pathway lani00520
Organism: Ligilactobacillus animalis (Prokaryotes > Bacteria > Bacilli > Ligilactobacillus)
Projected from a reference pathway through KEGG orthologs, so not all of it need apply to this organism.
Only part of this genome's gene assignments is listed here.
Class: Metabolism > Glycan biosynthesis and metabolism

## UDP-MurNAc biosynthesis, Fru-6P => UDP-MurNAc (module M00995, complete in this genome)
1) D-Fructose 6-phosphate => D-Glucosamine 6-phosphate. L-Glutamine + D-Fructose 6-phosphate <=> L-Glutamate + D-Glucosamine 6-phosphate (R00768, EC 2.6.1.16). Catalysed by glutamine---fructose-6-phosphate transaminase (isomerizing): glmS (FAX13_08735).
2) D-Glucosamine 6-phosphate <=> alpha-D-Glucosamine 1-phosphate. Reaction R02060.
3) alpha-D-Glucosamine 1-phosphate => N-Acetyl-alpha-D-glucosamine 1-phosphate. Acetyl-CoA + alpha-D-Glucosamine 1-phosphate <=> CoA + N-Acetyl-alpha-D-glucosamine 1-phosphate (R05332, EC 2.3.1.157). Catalysed by bifunctional UDP-N-acetylglucosamine pyrophosphorylase / glucosamine-1-phosphate N-acetyltransferase: glmU (FAX13_07635).
4) N-Acetyl-alpha-D-glucosamine 1-phosphate => UDP-N-acetyl-alpha-D-glucosamine. UTP + N-Acetyl-alpha-D-glucosamine 1-phosphate <=> Diphosphate + UDP-N-acetyl-alpha-D-glucosamine (R00416, EC 2.7.7.23). Catalysed by bifunctional UDP-N-acetylglucosamine pyrophosphorylase / glucosamine-1-phosphate N-acetyltransferase: glmU.
5) UDP-N-acetyl-alpha-D-glucosamine => UDP-N-acetyl-3-(1-carboxyvinyl)-D-glucosamine. Phosphoenolpyruvate + UDP-N-acetyl-alpha-D-glucosamine <=> UDP-N-acetyl-3-(1-carboxyvinyl)-D-glucosamine + Orthophosphate (R00660, EC 2.5.1.7). Catalysed by UDP-N-acetylglucosamine 1-carboxyvinyltransferase: FAX13_07555.
6) UDP-N-acetyl-3-(1-carboxyvinyl)-D-glucosamine => UDP-N-acetylmuramate. UDP-N-acetylmuramate + NAD+ <=> UDP-N-acetyl-3-(1-carboxyvinyl)-D-glucosamine + NADH + H+ (R03191, EC 1.3.1.98). Catalysed by UDP-N-acetylmuramate dehydrogenase: murB (FAX13_02595). Alternatively: UDP-N-acetylmuramate + NADP+ <=> UDP-N-acetyl-3-(1-carboxyvinyl)-D-glucosamine + NADPH + H+ (R03192, EC 1.3.1.98). Catalysed by UDP-N-acetylmuramate dehydrogenase: murB.

## UDP-Gal biosynthesis, Gal => UDP-Gal (module M00554, complete in this genome)
1) alpha-D-Galactose => alpha-D-Galactose 1-phosphate. ATP + alpha-D-Galactose <=> ADP + alpha-D-Galactose 1-phosphate (R01092, EC 2.7.1.6). Catalysed by galactokinase: FAX13_03145.
2) alpha-D-Galactose 1-phosphate <=> UDP-alpha-D-galactose. UDP-glucose + alpha-D-Galactose 1-phosphate <=> D-Glucose 1-phosphate + UDP-alpha-D-galactose (R00955, EC 2.7.7.12). Catalysed by UDPglucose--hexose-1-phosphate uridylyltransferase: galT (FAX13_03150).

## UDP-Galf biosynthesis, UDP-Glc => UDP-Galf (module M01004, complete in this genome)
1) UDP-glucose <=> UDP-alpha-D-galactose (R00291, EC 5.1.3.2). Catalysed by UDP-glucose 4-epimerase: galE (FAX13_08955).
2) UDP-alpha-D-galactose <=> UDP-alpha-D-galactofuranose (R00505, EC 5.4.99.9). Catalysed by UDP-galactopyranose mutase: glf (FAX13_00740).

## Further reactions
* D-Glucose 1-phosphate <=> UDP-glucose. UTP + D-Glucose 1-phosphate <=> Diphosphate + UDP-glucose (R00289, EC 2.7.7.9). Catalysed by UTP--glucose-1-phosphate uridylyltransferase: galU (FAX13_02340).
* D-Fructose 6-phosphate <=> D-Mannose 6-phosphate. D-Mannose 6-phosphate <=> D-Fructose 6-phosphate (R00772, EC 5.3.1.8). Catalysed by mannose-6-phosphate isomerase: manA (FAX13_03365).
* N-Acetyl-D-glucosamine 6-phosphate => D-Glucosamine 6-phosphate. N-Acetyl-D-glucosamine 6-phosphate + H2O <=> D-Glucosamine 6-phosphate + Acetate (R02059, EC 3.5.1.25). Catalysed by N-acetylglucosamine-6-phosphate deacetylase: nagA (FAX13_01595), nagA (FAX13_01905).
* N-Acetyl-D-glucosamine => N-Acetyl-D-glucosamine 6-phosphate. Protein N(pi)-phospho-L-histidine + N-Acetyl-D-glucosamine <=> Protein histidine + N-Acetyl-D-glucosamine 6-phosphate (R05199, EC 2.7.1.193). Catalysed by sugar PTS system EIIA component: FAX13_09040.
* N-Acetylmuramate => N-Acetylmuramic acid 6-phosphate. N-Acetylmuramate + Protein N(pi)-phospho-L-histidine <=> N-Acetylmuramic acid 6-phosphate + Protein histidine (R08559, EC 2.7.1.192). Catalysed by sugar PTS system EIIA component: FAX13_09040.
* D-Glucose 1-phosphate <=> ADP-glucose. ATP + D-Glucose 1-phosphate <=> Diphosphate + ADP-glucose (R00948, EC 2.7.7.27). Catalysed by glucose-1-phosphate adenylyltransferase: glgD (FAX13_02635).
* D-Glucose 1-phosphate => dTDP-glucose. dTTP + D-Glucose 1-phosphate <=> Diphosphate + dTDP-glucose (R02328, EC 2.7.7.24). Catalysed by glucose-1-phosphate thymidylyltransferase: rfbA (FAX13_00810).
* UDP-L-arabinose <=> UDP-L-arabinofuranose (R09009, EC 5.4.99.9). Catalysed by UDP-galactopyranose mutase: glf.
* D-Mannose => D-Mannose 6-phosphate. Protein N(pi)-phospho-L-histidine + D-Mannose <=> Protein histidine + D-Mannose 6-phosphate (R02630, EC 2.7.1.191). Catalysed by mannose PTS system EIIA component: FAX13_01585; mannose PTS system EIID component: FAX13_09430, FAX13_10090.
* D-Glucose => alpha-D-Glucose 6-phosphate. Protein N(pi)-phospho-L-histidine + D-Glucose <=> Protein histidine + alpha-D-Glucose 6-phosphate (R02738, EC 2.7.1.199). Catalysed by sugar PTS system EIIA component: FAX13_09040.

## Modules complete in this genome
* UDP-Glc biosynthesis, Glc => UDP-Glc (M00549)
* UDP-Gal biosynthesis, Gal => UDP-Gal (M00554)
* UDP-GlcNAc biosynthesis, prokaryotes, Fru-6P => UDP-GlcNAc (M00909)
* UDP-MurNAc biosynthesis, Fru-6P => UDP-MurNAc (M00995)
* UDP-Galf biosynthesis, UDP-Glc => UDP-Galf (M01004)
